EMBL GEMs Sinorhizobium fredii NGR234: Membrane bioenergetics
Organism: Sinorhizobium fredii NGR234
3 reactions and 1 gene.
The model file names no subsystems; reactions are grouped by the subsystem or pathway that their identifiers have in BiGG, VMH, KEGG or MetaCyc, so a group may be only a fragment of its pathway.

reaction | equation | compartment | EC | gene rule | PMID
FMNRy: FMN reductase  NADPH dependent | FMN + H+ + NADPH -> NADP+ + Flavin mononucleotide reduced | cytosol | - | - | -
NADH4: NADH dehydrogenase  Menaquinone 7  no proton | H+ + NADH + Menaquinone 7 -> NAD+ + Menaquinol 7 | cytosol | - | YP_002826499.1 | -
NTR3B: Nitrate reductase | 2 H+ [cytosol] + Nitrate [cytosol] + Menaquinol 7 [cytosol] -> H2O [cytosol] + Nitrite [cytosol] + 2 H+ [extracellular space] + Menaquinone 7 [cytosol] | several | - | - | -